External stimuli response > temperature > cold response
Davidia involucrata, MapMan bin assignment (PLAZA 5.0)

Identifier: 26.4.3
Parent bin: External stimuli response > temperature
Child terms with annotated genes: External stimuli response > temperature > cold response > cold sensor (COLD1) (1); External stimuli response > temperature > cold response > cold-responsive mRNA chaperone (CSD) (5); External stimuli response > temperature > cold response > ICE-CBF cold acclimation transcriptional cascade (7)

External stimuli response > temperature > cold response > cold sensor (COLD1) (1):
Dinv29126

External stimuli response > temperature > cold response > cold-responsive mRNA chaperone (CSD) (5):
Dinv40094 Dinv27355 Dinv41961 Dinv33640 Dinv04947

External stimuli response > temperature > cold response > ICE-CBF cold acclimation transcriptional cascade (7):
Dinv13734, Dinv23212, Dinv25620, Dinv28493, Dinv33285, Dinv37694, Dinv39012
